AGORA2 Mucispirillum schaedleri ASF457: Purine synthesis
Organism: Mucispirillum schaedleri ASF457
11 reactions and 9 genes.
Reactions are grouped by the subsystem they have in other AGORA2 strains.

1. adenylsuccinate lyase (ADSL1r), EC 4.3.2.2
   N6-(1,2-Dicarboxyethyl)-AMP ⇌ AMP + Fumarate  (cytoplasm)
   Genes: N508_RS07495
   Rhea 16856; KEGG R01083; MetaNetX MNXR95493

2. adenylosuccinate lyase (ADSL2r), EC 4.3.2.2
   (S)-2-[5-Amino-1-(5-phospho-D-ribosyl)imidazole-4-carboxamido]succinate ⇌ 5-Amino-1-(5-Phospho-D-ribosyl)imidazole-4-carboxamide + Fumarate  (cytoplasm)
   Genes: N508_RS07495
   MetaNetX MNXR95494

3. Phosphoribosylaminoimidazolecarboxamide Formyltransferase (AICART), EC 2.1.2.3
   10-Formyltetrahydrofolate + 5-Amino-1-(5-Phospho-D-ribosyl)imidazole-4-carboxamide ⇌ 5-Formamido-1-(5-phospho-D-ribosyl)imidazole-4-carboxamide + 5,6,7,8-Tetrahydrofolate  (cytoplasm)
   Genes: N508_RS00030 and N508_RS00030
   Rhea 22195; KEGG R04560; MetaNetX MNXR95639

4. IMP Cyclohydrolase (IMPC), EC 2.1.2.3, 3.5.4.10
   Water + IMP ⇌ 5-Formamido-1-(5-phospho-D-ribosyl)imidazole-4-carboxamide  (cytoplasm)
   Genes: N508_RS00030 and N508_RS00030
   Rhea 18448; KEGG R01127; MetaNetX MNXR100783

5. Glutamine Phosphoribosyldiphosphate Amidotransferase (GLUPRT), EC 2.4.2.14
   L-glutamine + Water + 5-Phospho-alpha-D-ribose 1-diphosphate → L-glutamate + Diphosphate + 5-Phospho-beta-D-ribosylamine  (cytoplasm)
   Genes: N508_RS09155
   Rhea 14908; KEGG R01072; MetaNetX MNXR100287

6. phosphoribosylglycinamide synthetase (PRAGS), EC 6.3.4.13
   ATP + Glycine + 5-Phospho-beta-D-ribosylamine → ADP + N1-(5-Phospho-D-ribosyl)glycinamide + proton + hydrogenphosphate  (cytoplasm)
   Genes: N508_RS00035
   MetaNetX MNXR69784

7. phosphoribosylglycinamide formyltransferase, irreversible (GARFTi), EC 2.1.2.2
   10-Formyltetrahydrofolate + N1-(5-Phospho-D-ribosyl)glycinamide → N2-Formyl-N1-(5-phospho-D-ribosyl)glycinamide + proton + 5,6,7,8-Tetrahydrofolate  (cytoplasm)
   Genes: N508_RS03820
   MetaNetX MNXR2551

8. Phosphoribosylformylglycinamidine Synthase (PRFGS), EC 6.3.5.3
   ATP + N2-Formyl-N1-(5-phospho-D-ribosyl)glycinamide + L-glutamine + Water → ADP + 2-(Formamido)-N1-(5-phospho-D-ribosyl)acetamidine + L-glutamate + proton + hydrogenphosphate  (cytoplasm)
   Genes: N508_RS09280 and N508_RS09280 and unknown gene
   MetaNetX MNXR103165

9. phosphoribosylaminoimidazole synthase (PRAIS), EC 6.3.3.1
   ATP + 2-(Formamido)-N1-(5-phospho-D-ribosyl)acetamidine → ADP + 5-amino-1-(5-phospho-D-ribosyl)imidazole + 2 proton + hydrogenphosphate  (cytoplasm)
   Genes: N508_RS03825
   MetaNetX MNXR103157

10. Phosphoribosylaminoimidazole carboxylase (AIRC4), EC 4.1.1.21
   5-amino-1-(5-phospho-D-ribosyl)imidazole + ATP + Bicarbonate → 5-amino-1-(5-phospho-D-ribosyl)imidazole-4-carboxylate + ADP + proton + hydrogenphosphate  (cytoplasm)
   Genes: N508_RS00040 and unknown gene
   MetaNetX MNXR79878

11. phosphoribosylaminoimidazolesuccinocarboxamide synthase (PRASCSi), EC 6.3.2.6
   5-amino-1-(5-phospho-D-ribosyl)imidazole-4-carboxylate + L-aspartate + ATP → (S)-2-[5-Amino-1-(5-phospho-D-ribosyl)imidazole-4-carboxamido]succinate + ADP + proton + hydrogenphosphate  (cytoplasm)
   Genes: N508_RS04035
   MetaNetX MNXR103158

Genes: N508_RS07495, N508_RS00030, N508_RS00040, N508_RS03820, N508_RS09155, N508_RS00035, N508_RS03825, N508_RS04035, N508_RS09280